beta-Lactam resistance - Sediminicola sp. YIK13
KEGG pathway syi01501
Organism: Sediminicola sp. YIK13 (Prokaryotes > Bacteria > Bacteroidota > Sediminicola)
The steps and any description are KEGG's general ones. This genome's genes are matched to them by orthology.
Class: Human Diseases > Drug resistance: antimicrobial

The beta-lactam antibiotics are the most widely used group of antibiotics, which exert their effect by interfering with the structural crosslinking of peptidoglycans in bacterial cell walls. Over the past decades, a rapid increase in the number of beta-lactam-resistant clinical isolates is observed. Bacterial resistance to beta-lactam antibiotics can be achieved by any of the following strategies: producing inactivating enzymes called beta-lactamases, altering the beta-lactam targets of penicillin-binding proteins (PBPs), reducing transport of beta-lactams into the periplasmic space via changes in porins, and using the mechanisms for exclusion of beta-lactams by way of efflux pumps. Resistance may result from intrinsic properties of organisms, through gene mutations, and through plasmid- and transposon-specified genes.

Interactions and regulation (reference wiring, genes placed by orthology):
SB49_02325 [nagZ]/SB49_06500 [nagZ] indirectly inhibits SB49_13970 [blaI]/SB49_07560 [blaI].
SB49_13970 [blaI]/SB49_07560 [blaI] represses expression of SB49_06275 [penP].
SB49_15570 [ampC] inhibits beta-Lactam antibiotics.
beta-Lactam antibiotics inhibits SB49_11670 [mrcA]/SB49_01105 [mrcA], SB49_09660 [mrdA], SB49_15425 [ftsI] and the complex of SB49_03240 [acrA] + SB49_14825 [tolC] group (SB49_14825 [tolC], SB49_09510 [tolC], SB49_11105 [tolC], SB49_03230 [oprM]).
beta-Lactam antibiotics indirectly activates SB49_06495 [ampG].
beta-Lactam antibiotics activates SB49_13965 [blaR1].
SB49_13965 [blaR1] inhibits SB49_13970 [blaI]/SB49_07560 [blaI].
SB49_06495 [ampG] indirectly activates SB49_02325 [nagZ]/SB49_06500 [nagZ].
SB49_06275 [penP] inhibits beta-Lactam antibiotics.

Genes:
SB49_06495: beta-lactamase [K08218]
SB49_02325: beta-N-acetylglucosaminidase [K01207; EC 3.2.1.52]
SB49_06500: glycoside hydrolase [K01207; EC 3.2.1.52]
SB49_15570: beta-lactamase [K01467; EC 3.5.2.6]
SB49_13965: hypothetical protein [K02172]
SB49_13970: penicillinase repressor [K02171]
SB49_07560: transcriptional regulator [K02171]
SB49_06275: hypothetical protein [K17836; EC 3.5.2.6]
SB49_03240: secretion protein HlyD [K03585]
SB49_03230: membrane protein [K18139]
SB49_14825: transporter [K12340]
SB49_09510: transporter [K12340]
SB49_11105: transporter [K12340]
SB49_11670: penicillin-binding protein [K05366; EC 2.4.99.28, 3.4.16.4]
SB49_01105: penicillin-binding protein [K05366; EC 2.4.99.28, 3.4.16.4]
SB49_09660: penicillin-binding protein [K05515; EC 3.4.16.4]
SB49_15425: penicillin-binding protein [K03587; EC 3.4.16.4]

Modules complete in this genome:
beta-Lactam resistance, Bla system (M00627)
